Pathway: Folate biosynthesis - Prevotella dentalis
KEGG pathway pdt00790
Organism: Prevotella dentalis (Prokaryotes > Bacteria > Bacteroidota > Prevotella)
The steps and any description are KEGG's general ones. This genome's genes are matched to them by orthology.
Class: Metabolism > Metabolism of cofactors and vitamins

## Tetrahydrofolate biosynthesis, GTP => THF (module M00126, partly present)
1) GTP => Formamidopyrimidine nucleoside triphosphate. GTP + H2O <=> Formamidopyrimidine nucleoside triphosphate (R00428, EC 3.5.4.16). Catalysed by GTP cyclohydrolase IA: Prede_2660.
2) Formamidopyrimidine nucleoside triphosphate => 2,5-Diaminopyrimidine nucleoside triphosphate. Formamidopyrimidine nucleoside triphosphate + H2O <=> 2,5-Diaminopyrimidine nucleoside triphosphate + Formate (R05046, EC 3.5.4.16). Catalysed by GTP cyclohydrolase IA: Prede_2660.
3) 2,5-Diaminopyrimidine nucleoside triphosphate <=> 2,5-Diamino-6-(5'-triphosphoryl-3',4'-trihydroxy-2'-oxopentyl)-amino-4-oxopyrimidine (R05048, EC 3.5.4.16). Catalysed by GTP cyclohydrolase IA: Prede_2660.
4) 2,5-Diamino-6-(5'-triphosphoryl-3',4'-trihydroxy-2'-oxopentyl)-amino-4-oxopyrimidine => 7,8-Dihydroneopterin 3'-triphosphate. 7,8-Dihydroneopterin 3'-triphosphate + H2O <=> 2,5-Diamino-6-(5'-triphosphoryl-3',4'-trihydroxy-2'-oxopentyl)-amino-4-oxopyrimidine (R04639, EC 3.5.4.16). Catalysed by GTP cyclohydrolase IA: Prede_2660.
5) 7,8-Dihydroneopterin 3'-triphosphate => Dihydroneopterin phosphate. Reaction R04638. No gene is listed for this step.
6) Dihydroneopterin phosphate => 7,8-Dihydroneopterin. Reaction R04621. No gene is listed for this step.
7) 7,8-Dihydroneopterin => 6-(Hydroxymethyl)-7,8-dihydropterin. 7,8-Dihydroneopterin <=> Glycolaldehyde + 6-(Hydroxymethyl)-7,8-dihydropterin (R03504, EC 4.1.2.25). Catalysed by 7,8-dihydroneopterin aldolase/epimerase/oxygenase: Prede_2713.
8) 6-(Hydroxymethyl)-7,8-dihydropterin => 6-Hydroxymethyl-7,8-dihydropterin diphosphate. ATP + 6-(Hydroxymethyl)-7,8-dihydropterin <=> AMP + 6-Hydroxymethyl-7,8-dihydropterin diphosphate (R03503, EC 2.7.6.3). Catalysed by 2-amino-4-hydroxy-6-hydroxymethyldihydropteridine diphosphokinase: Prede_2680, Prede_2219.
9) From the product of step 7: 6-(Hydroxymethyl)-7,8-dihydropterin => Dihydropteroate. 6-(Hydroxymethyl)-7,8-dihydropterin + 4-Aminobenzoate <=> Dihydropteroate + H2O (R03066, EC 2.5.1.15). Catalysed by dihydropteroate synthase: Prede_0131.
10) From the product of step 8: 6-Hydroxymethyl-7,8-dihydropterin diphosphate => Dihydropteroate. 6-Hydroxymethyl-7,8-dihydropterin diphosphate + 4-Aminobenzoate <=> Diphosphate + Dihydropteroate (R03067, EC 2.5.1.15). Catalysed by dihydropteroate synthase: Prede_0131.
11) Dihydropteroate => Dihydrofolate. ATP + Dihydropteroate + L-Glutamate <=> ADP + Orthophosphate + Dihydrofolate (R02237, EC 6.3.2.12, 6.3.2.17). Catalysed by dihydrofolate synthase / folylpolyglutamate synthase: Prede_1727.
12) Dihydrofolate <=> Tetrahydrofolate. Tetrahydrofolate + NAD+ <=> Dihydrofolate + NADH + H+ (R00936, EC 1.5.1.3). Catalysed by dihydrofolate reductase: Prede_1560. Alternatively: Tetrahydrofolate + NADP+ <=> Dihydrofolate + NADPH + H+ (R00939, EC 1.5.1.3). Catalysed by dihydrofolate reductase: Prede_1560.

## PreQ1 biosynthesis, GTP => 7-Aminomethyl-7-deazaguanine (module M00988, partly present)
1) GTP => Formamidopyrimidine nucleoside triphosphate. Reaction R00428 (Prede_2660), as in step 1 of module M00126.
2) Formamidopyrimidine nucleoside triphosphate => 2,5-Diaminopyrimidine nucleoside triphosphate. Reaction R05046 (Prede_2660), as in step 2 of module M00126.
3) 2,5-Diaminopyrimidine nucleoside triphosphate => 2,5-Diamino-6-(5'-triphosphoryl-3',4'-trihydroxy-2'-oxopentyl)-amino-4-oxopyrimidine. Reaction R05048 (Prede_2660), as in step 3 of module M00126.
4) 2,5-Diamino-6-(5'-triphosphoryl-3',4'-trihydroxy-2'-oxopentyl)-amino-4-oxopyrimidine => 7,8-Dihydroneopterin 3'-triphosphate. Reaction R04639 (Prede_2660), as in step 4 of module M00126.
5) 7,8-Dihydroneopterin 3'-triphosphate => 6-Carboxy-5,6,7,8-tetrahydropterin. Reaction R09959. No gene is listed for this step.
6) 6-Carboxy-5,6,7,8-tetrahydropterin => 7-Carboxy-7-carbaguanine. Reaction R10002. No gene is listed for this step.
7) 7-Carboxy-7-carbaguanine => 7-Cyano-7-carbaguanine. 2 ATP + Ammonia + 7-Carboxy-7-carbaguanine <=> 2 AMP + 2 Diphosphate + 7-Cyano-7-carbaguanine (R09978, EC 6.3.4.20). Catalysed by 7-cyano-7-deazaguanine synthase: Prede_0401.
8) 7-Cyano-7-carbaguanine => 7-Aminomethyl-7-carbaguanine. 7-Aminomethyl-7-carbaguanine + 2 NADP+ <=> 7-Cyano-7-carbaguanine + 2 NADPH + 2 H+ (R07605, EC 1.7.1.13). Catalysed by 7-cyano-7-deazaguanine reductase: Prede_1606.

## Further reactions
  GTP => 2,5-Diamino-6-(5-phospho-D-ribosylamino)pyrimidin-4(3H)-one. GTP + 4 H2O <=> Formate + 2,5-Diamino-6-(5-phospho-D-ribosylamino)pyrimidin-4(3H)-one + 2 Orthophosphate (R00425, EC 3.5.4.25). Catalysed by 3,4-dihydroxy 2-butanone 4-phosphate synthase / GTP cyclohydrolase II: Prede_0299.
  7,8-Dihydroneopterin => 7,8-Dihydroxanthopterin. 7,8-Dihydroneopterin + Oxygen <=> 7,8-Dihydroxanthopterin + Formate + Glycolaldehyde (R11037, EC 1.13.11.81). Catalysed by 7,8-dihydroneopterin aldolase/epimerase/oxygenase: Prede_2713.
  7,8-Dihydroneopterin <=> 7,8-Dihydromonapterin (R11073, EC 5.1.99.8). Catalysed by 7,8-dihydroneopterin aldolase/epimerase/oxygenase: Prede_2713.
  Dihydrofolate <=> Folate. Dihydrofolate + NAD+ <=> Folate + NADH + H+ (R02235, EC 1.5.1.3). Catalysed by dihydrofolate reductase: Prede_1560.
  Folate => Tetrahydrofolate. Tetrahydrofolate + 2 NAD+ <=> Folate + 2 NADH + 2 H+ (R00937, EC 1.5.1.3). Catalysed by dihydrofolate reductase: Prede_1560.
  Tetrahydrofolate <=> THF-L-glutamate. ATP + Tetrahydrofolate + L-Glutamate <=> ADP + Orthophosphate + THF-L-glutamate (R00942, EC 6.3.2.17). Catalysed by dihydrofolate synthase / folylpolyglutamate synthase: Prede_1727.
  Folate => Tetrahydrofolate. Tetrahydrofolate + 2 NADP+ <=> Folate + 2 NADPH + 2 H+ (R00940, EC 1.5.1.3). Catalysed by dihydrofolate reductase: Prede_1560.
  Dihydrofolate <=> Folate. Dihydrofolate + NADP+ <=> Folate + NADPH + H+ (R02236, EC 1.5.1.3). Catalysed by dihydrofolate reductase: Prede_1560.
  7,8-Dihydrobiopterin => Tetrahydrobiopterin. Tetrahydrobiopterin + NADP+ <=> 7,8-Dihydrobiopterin + NADPH + H+ (R11765, EC 1.5.1.3). Catalysed by dihydrofolate reductase: Prede_1560.
  THF-polyglutamate <=> THF-polyglutamate. ATP + THF-polyglutamate(n) + L-Glutamate <=> ADP + Orthophosphate + THF-polyglutamate(n+1) (R04241, EC 6.3.2.17). Catalysed by dihydrofolate synthase / folylpolyglutamate synthase: Prede_1727.
